RNA processing > tRNA modification > tRNA editing > uridylation > tRNA dihydrouridine synthase activities > tRNA dihydrouridine synthase
Solanum tuberosum, MapMan bin assignment (Mercator4 v7, UniTato)

Identifier: 15.5.10.3.1.2
Parent bin: RNA processing > tRNA modification > tRNA editing > uridylation > tRNA dihydrouridine synthase activities

Genes assigned to this bin (1):
- Soltu.DM.06G028580
